# External stimuli response > light > red/far red light > substrate adaptor of regulatory SCF ubiquitin ligase (EID1)

Organism: Manihot esculenta
Source: MapMan bin assignment (MapMan store resource 540)

Genes assigned to this bin (1):
- LOC110615841 (phytochrome A-associated F-box protein)

Identifier: 26.1.1.5
Parent bin: External stimuli response > light > red/far red light
